One subsystem of EMBL GEMs Alicyclobacillus macrosporangiidus CPP55, a genome-scale metabolic model of Alicyclobacillus macrosporangiidus CPP55: 3 reactions and 4 genes.
The model file names no subsystems; reactions are grouped by the subsystem or pathway that their identifiers have in BiGG, VMH, KEGG or MetaCyc, so a group may be only a fragment of its pathway.

reaction | equation | compartment | EC | gene rule | PMID
L-alanine dehydrogenase | L-Alanine + H2O + NAD+ → H+ + NADH + Ammonium + Pyruvate | cytosol | 1.4.1.1 | WP_029423157.1 | -
Glutamate synthase (Ferredoxin) | 2-Oxoglutarate + L-Glutamine + 2 H+ + Ferredoxin (reduced form 4:2) → 2 L-Glutamate + Ferredoxin (oxidized form 4:2) | cytosol | - | WP_051663484.1 | -
Ornithine transacetylase | N2-Acetyl-L-ornithine + L-Glutamate ⇌ N-Acetyl-L-glutamate + Ornithine | cytosol | 2.3.1.35 | WP_029422479.1 or WP_029422792.1 | -

Subsystem: Amino Acid Metabolism